RNA biosynthesis > RNA polymerase II-dependent transcription > transcription termination > R-loop removal > ribonuclease H1
Ostreococcus lucimarinus, MapMan bin assignment (Mercator4 X4, Ensembl Plants 39)

Identifier: 15.3.8.4.1
Parent bin: RNA biosynthesis > RNA polymerase II-dependent transcription > transcription termination > R-loop removal

Genes assigned to this bin (1):
- OSTLU_8015 (hypothetical protein)
